A KEGG organism pathway
Organism: Leptotrichia trevisanii (Prokaryotes > Bacteria > Fusobacteriota > Leptotrichia)
Projected from a reference pathway through KEGG orthologs, so not all of it need apply to this organism.
Only part of this genome's gene assignments is listed here.

## Reaction sequence 1 (genes listed for only part of it)
1. D-Glucose 1-phosphate => UDP-glucose. UTP + D-Glucose 1-phosphate <=> Diphosphate + UDP-glucose (R00289, EC 2.7.7.9). Catalysed by UTP--glucose-1-phosphate uridylyltransferase: JMUB4039_1361.
2. UDP-glucose => Amylose. Reaction R00292.
3. From the substrate of step 1: D-Glucose 1-phosphate => ADP-glucose. ATP + D-Glucose 1-phosphate <=> Diphosphate + ADP-glucose (R00948, EC 2.7.7.27). Catalysed by glucose-1-phosphate adenylyltransferase: JMUB4039_1957.
4. ADP-glucose => Amylose. ADP-glucose + Amylose <=> ADP + Amylose (R02421, EC 2.4.1.21). Catalysed by starch synthase: JMUB4039_1956.
5. Amylose <=> Starch (R02110, EC 2.4.1.18). Catalysed by 1,4-alpha-glucan branching enzyme: JMUB4039_0342.

## Reaction sequence 2
1. Starch => D-Glucose 1-phosphate. Starch + Orthophosphate <=> Amylose + D-Glucose 1-phosphate (R02111, EC 2.4.1.1). Catalysed by glycogen phosphorylase: JMUB4039_1820, JMUB4039_2004; 4-alpha-glucanotransferase: JMUB4039_1011.
2. D-Glucose 1-phosphate <=> D-Glucose 6-phosphate (R08639, EC 5.4.2.2). Catalysed by phosphoglucomutase: JMUB4039_2248.

## Further reactions
- D-Glucose => D-Glucose 6-phosphate. ATP + D-Glucose <=> ADP + D-Glucose 6-phosphate (R00299, EC 2.7.1.2). Catalysed by glucokinase: JMUB4039_1554.
- D-Glucose 6-phosphate <=> D-Fructose 6-phosphate (R00771, EC 5.3.1.9). Catalysed by glucose-6-phosphate isomerase: pgi (JMUB4039_2342).
- alpha,alpha'-Trehalose 6-phosphate => D-Glucose + D-Glucose 6-phosphate. H2O + alpha,alpha'-Trehalose 6-phosphate <=> D-Glucose + D-Glucose 6-phosphate (R00837, EC 3.2.1.122, 3.2.1.93). Catalysed by trehalose-6-phosphate hydrolase: JMUB4039_0935; maltose-6'-phosphate glucosidase: malH2 (JMUB4039_1533).
- Cellobiose => 6-Phospho-beta-D-glucosyl-(1,4)-D-glucose. Protein N(pi)-phospho-L-histidine + Cellobiose <=> Protein histidine + 6-Phospho-beta-D-glucosyl-(1,4)-D-glucose (R11172, EC 2.7.1.205). Catalysed by cellobiose PTS system EIIA component: JMUB4039_1116, JMUB4039_1709; cellobiose PTS system EIIB component: JMUB4039_1114, JMUB4039_1154, JMUB4039_1527, JMUB4039_1710; cellobiose PTS system EIIC component: JMUB4039_1711.
- 6-Phospho-beta-D-glucosyl-(1,4)-D-glucose => D-Glucose 6-phosphate + D-Glucose. 6-Phospho-beta-D-glucosyl-(1,4)-D-glucose + H2O <=> D-Glucose + D-Glucose 6-phosphate (R00839, EC 3.2.1.86). Catalysed by 6-phospho-beta-glucosidase: JMUB4039_1156, JMUB4039_1714; 6-phospho-beta-glucosidase: JMUB4039_0156, bglA (JMUB4039_1117), JMUB4039_1712, JMUB4039_2335.
- Starch <=> Dextrin + Maltose (R02112, EC 3.2.1.1, 3.2.1.133). Catalysed by alpha-amylase: JMUB4039_0413, JMUB4039_1102; cyclomaltodextrinase / maltogenic alpha-amylase / neopullulanase: JMUB4039_0978, JMUB4039_1103, JMUB4039_2340.
- Maltose => Maltose 6'-phosphate. Protein N(pi)-phospho-L-histidine + Maltose <=> Protein histidine + Maltose 6'-phosphate (R04111, EC 2.7.1.208). Catalysed by alpha-glucoside PTS system EIICB component: glvC1 (JMUB4039_1535).
- Maltose 6'-phosphate => D-Glucose + D-Glucose 6-phosphate. H2O + Maltose 6'-phosphate <=> D-Glucose + D-Glucose 6-phosphate (R00838, EC 3.2.1.122). Catalysed by maltose-6'-phosphate glucosidase: malH2.
- Maltose 6'-phosphate => Maltose. Maltose 6'-phosphate + H2O <=> Maltose + Orthophosphate (R10486, EC 3.1.3.90). Catalysed by maltose 6'-phosphate phosphatase: JMUB4039_1536.
- Maltose => D-Glucose + Amylose. Amylose + n D-Glucose <=> n Maltose (R05196, EC 2.4.1.25). Catalysed by 4-alpha-glucanotransferase: JMUB4039_1011.
- Cyclomaltodextrin => Maltodextrin. Cyclomaltodextrin + H2O <=> Maltodextrin (R03122, EC 3.2.1.54). Catalysed by cyclomaltodextrinase / maltogenic alpha-amylase / neopullulanase: JMUB4039_0978, JMUB4039_1103, JMUB4039_2340.
- Maltodextrin => Maltose. Maltodextrin + H2O <=> Maltose (R11262, EC 3.2.1.1, 3.2.1.133). Catalysed by alpha-amylase: JMUB4039_0413, JMUB4039_1102; cyclomaltodextrinase / maltogenic alpha-amylase / neopullulanase: JMUB4039_0978, JMUB4039_1103, JMUB4039_2340.
- Sucrose => D-Glucose + D-Fructose. Sucrose + H2O <=> D-Fructose + D-Glucose (R00801, EC 3.2.1.26). Catalysed by beta-fructofuranosidase: JMUB4039_1676, JMUB4039_2034.
- D-Fructose => D-Fructose 6-phosphate. ATP + D-Fructose <=> ADP + D-Fructose 6-phosphate (R00760, EC 2.7.1.4). Catalysed by fructokinase: JMUB4039_1729.
- Sucrose => Sucrose 6-phosphate. Sucrose + Protein N(pi)-phospho-L-histidine <=> Sucrose 6-phosphate + Protein histidine (R00811, EC 2.7.1.211). Catalysed by sucrose PTS system EIIBCA or EIIBC component: JMUB4039_0203, JMUB4039_1151, JMUB4039_2033.
- Sucrose 6-phosphate => D-Fructose + D-Glucose 6-phosphate. Sucrose 6-phosphate + H2O <=> D-Fructose + D-Glucose 6-phosphate (R03921, EC 3.2.1.26). Catalysed by beta-fructofuranosidase: JMUB4039_1676, JMUB4039_2034.

Name of this pathway: Starch and sucrose metabolism - Leptotrichia trevisanii
KEGG pathway lte00500
Class: Metabolism > Carbohydrate metabolism

## Modules complete in this genome
- Glycogen biosynthesis, glucose-1P => glycogen/starch (M00854)
